# Valine, leucine and isoleucine biosynthesis - Methanohalophilus halophilus
KEGG pathway mhaz00290
Organism: Methanohalophilus halophilus (Prokaryotes > Archaea > Methanobacteriota > Methanohalophilus)
Derived from the reference map by orthology, which does not show that the pathway is active here.
Class: Metabolism > Amino acid metabolism

## Valine/isoleucine biosynthesis, pyruvate => valine / 2-oxobutanoate => isoleucine (module M00019, complete in this genome)
Step 1: Pyruvate => (S)-2-Acetolactate. (S)-2-Acetolactate + CO2 <=> 2 Pyruvate (R00226, EC 2.2.1.6). Catalysed by acetolactate synthase I/II/III large subunit: BHR79_09350, BHR79_02700; acetolactate synthase I/III small subunit: BHR79_09355.
Step 2: (S)-2-Acetolactate <=> 3-Hydroxy-3-methyl-2-oxobutanoic acid (R05071, EC 1.1.1.86). Catalysed by ketol-acid reductoisomerase: BHR79_09360.
Step 3: 3-Hydroxy-3-methyl-2-oxobutanoic acid <=> (R)-2,3-Dihydroxy-3-methylbutanoate. (R)-2,3-Dihydroxy-3-methylbutanoate + NADP+ <=> 3-Hydroxy-3-methyl-2-oxobutanoic acid + NADPH + H+ (R04440, EC 1.1.1.86). Catalysed by ketol-acid reductoisomerase: BHR79_09360.
* Alternative to steps 2-3: (S)-2-Acetolactate => (R)-2,3-Dihydroxy-3-methylbutanoate. (R)-2,3-Dihydroxy-3-methylbutanoate + NADP+ <=> (S)-2-Acetolactate + NADPH + H+ (R04439, EC 1.1.1.86). Catalysed by ketol-acid reductoisomerase: BHR79_09360.
Step 4: (R)-2,3-Dihydroxy-3-methylbutanoate => 3-Methyl-2-oxobutanoic acid. (R)-2,3-Dihydroxy-3-methylbutanoate <=> 3-Methyl-2-oxobutanoic acid + H2O (R04441, EC 4.2.1.9). Catalysed by dihydroxy-acid dehydratase: BHR79_01470.
Step 5: 3-Methyl-2-oxobutanoic acid => L-Valine. L-Valine + 2-Oxoglutarate <=> 3-Methyl-2-oxobutanoic acid + L-Glutamate (R01214, EC 2.6.1.42). Catalysed by branched-chain amino acid aminotransferase: BHR79_04460.
Step 6: New starting compound: 2-Oxobutanoate => (S)-2-Aceto-2-hydroxybutanoate. Pyruvate + 2-Oxobutanoate <=> (S)-2-Aceto-2-hydroxybutanoate + CO2 (R08648, EC 2.2.1.6). Catalysed by acetolactate synthase I/II/III large subunit: BHR79_09350, BHR79_02700; acetolactate synthase I/III small subunit: BHR79_09355.
Step 7: (S)-2-Aceto-2-hydroxybutanoate <=> (R)-3-Hydroxy-3-methyl-2-oxopentanoate (R05069, EC 1.1.1.86). Catalysed by ketol-acid reductoisomerase: BHR79_09360.
Step 8: (R)-3-Hydroxy-3-methyl-2-oxopentanoate <=> (R)-2,3-Dihydroxy-3-methylpentanoate. (R)-2,3-Dihydroxy-3-methylpentanoate + NADP+ <=> (R)-3-Hydroxy-3-methyl-2-oxopentanoate + NADPH + H+ (R05068, EC 1.1.1.86). Catalysed by ketol-acid reductoisomerase: BHR79_09360.
Step 9: (R)-2,3-Dihydroxy-3-methylpentanoate => (S)-3-Methyl-2-oxopentanoic acid. (R)-2,3-Dihydroxy-3-methylpentanoate <=> (S)-3-Methyl-2-oxopentanoic acid + H2O (R05070, EC 4.2.1.9). Catalysed by dihydroxy-acid dehydratase: BHR79_01470.
Step 10: (S)-3-Methyl-2-oxopentanoic acid => L-Isoleucine. L-Isoleucine + 2-Oxoglutarate <=> (S)-3-Methyl-2-oxopentanoic acid + L-Glutamate (R02199, EC 2.6.1.42). Catalysed by branched-chain amino acid aminotransferase: BHR79_04460.

## Isoleucine biosynthesis, pyruvate => 2-oxobutanoate (module M00535, complete in this genome)
Step 1: Pyruvate => (R)-2-Methylmalate. Acetyl-CoA + Pyruvate + H2O <=> (R)-2-Methylmalate + CoA (R07399, EC 2.3.3.21). Catalysed by (R)-citramalate synthase: BHR79_09345.
Step 2: (R)-2-Methylmalate => 2-Methylmaleate. (R)-2-Methylmalate <=> 2-Methylmaleate + H2O (R03896, EC 4.2.1.35). Catalysed by 3-isopropylmalate/(R)-2-methylmalate dehydratase large subunit: BHR79_04275; 3-isopropylmalate/(R)-2-methylmalate dehydratase small subunit: BHR79_03860.
Step 3: 2-Methylmaleate => D-erythro-3-Methylmalate. 2-Methylmaleate + H2O <=> D-erythro-3-Methylmalate (R03898, EC 4.2.1.35). Catalysed by 3-isopropylmalate/(R)-2-methylmalate dehydratase large subunit: BHR79_04275; 3-isopropylmalate/(R)-2-methylmalate dehydratase small subunit: BHR79_03860.
Step 4: D-erythro-3-Methylmalate => 2-Oxobutanoate. Reaction R00994. No gene is listed for this step.

## Leucine biosynthesis, 2-oxoisovalerate => 2-oxoisocaproate (module M00432, complete in this genome)
Step 1: 3-Methyl-2-oxobutanoic acid + Acetyl-CoA => alpha-Isopropylmalate. alpha-Isopropylmalate + CoA <=> Acetyl-CoA + 3-Methyl-2-oxobutanoic acid + H2O (R01213, EC 2.3.3.13). Catalysed by 2-isopropylmalate synthase: BHR79_03915.
Step 2: alpha-Isopropylmalate <=> (2R,3S)-3-Isopropylmalate. alpha-Isopropylmalate <=> 2-Isopropylmaleate + H2O (R03968, EC 4.2.1.33). Catalysed by 3-isopropylmalate/(R)-2-methylmalate dehydratase large subunit: BHR79_04275; 3-isopropylmalate/(R)-2-methylmalate dehydratase small subunit: BHR79_03860. Then: (2R,3S)-3-Isopropylmalate <=> 2-Isopropylmaleate + H2O (R04001, EC 4.2.1.33). Catalysed by 3-isopropylmalate/(R)-2-methylmalate dehydratase large subunit: BHR79_04275; 3-isopropylmalate/(R)-2-methylmalate dehydratase small subunit: BHR79_03860.
Step 3: (2R,3S)-3-Isopropylmalate => 4-Methyl-2-oxopentanoate. Reaction R04426 then R01652. No gene is listed for this step.

## Further reactions
* L-Leucine <=> 4-Methyl-2-oxopentanoate. L-Leucine + 2-Oxoglutarate <=> 4-Methyl-2-oxopentanoate + L-Glutamate (R01090, EC 2.6.1.42). Catalysed by branched-chain amino acid aminotransferase: BHR79_04460.

## Modules complete in this genome
* Valine/isoleucine biosynthesis, pyruvate => valine / 2-oxobutanoate => isoleucine (M00019)
* Isoleucine biosynthesis, pyruvate => 2-oxobutanoate (M00535)
* Leucine biosynthesis, 2-oxoisovalerate => 2-oxoisocaproate (M00432)
